Organism: Neolentinus lepideus HHB14362 ss-1. Proteins placed by automatic annotation (unreviewed entries).

Sub-pathway: L-tryptophan from chorismate
Step 4 of 5: indole-3-glycerol-phosphate synthase (EC 4.1.1.48); phosphoribosylanthranilate isomerase (EC 5.3.1.24); anthranilate synthase (EC 4.1.3.27). Genes: NEOLEDRAFT_1183754 (A0A165N076)
  1-(2-carboxyphenylamino)-1-deoxy-D-ribulose 5-phosphate + H(+) = (1S,2R)-1-C-(indol-3-yl)glycerol 3-phosphate + CO2 + H2O [RHEA:23476]
  N-(5-phospho-beta-D-ribosyl)anthranilate = 1-(2-carboxyphenylamino)-1-deoxy-D-ribulose 5-phosphate [RHEA:21540]
  chorismate + L-glutamine = anthranilate + pyruvate + L-glutamate + H(+) [RHEA:21732]
Step 4 of 5: indole-3-glycerol-phosphate synthase (EC 4.1.1.48); anthranilate synthase (EC 4.1.3.27). Genes: NEOLEDRAFT_447425 (A0A165RSP2)
  1-(2-carboxyphenylamino)-1-deoxy-D-ribulose 5-phosphate + H(+) = (1S,2R)-1-C-(indol-3-yl)glycerol 3-phosphate + CO2 + H2O [RHEA:23476]
  chorismate + L-glutamine = anthranilate + pyruvate + L-glutamate + H(+) [RHEA:21732]
Step 5 of 5: tryptophan synthase (EC 4.2.1.20). Genes: NEOLEDRAFT_1132116 (A0A165TFD2)
  (1S,2R)-1-C-(indol-3-yl)glycerol 3-phosphate + L-serine = D-glyceraldehyde 3-phosphate + L-tryptophan + H2O [RHEA:10532]

Not placed at a step:
Other members. Genes: NEOLEDRAFT_856324 (A0A165UQL0)

Pathway: L-tryptophan biosynthesis (amino-acid biosynthesis) in Neolentinus lepideus HHB14362 ss-1.
